Prephenate biosynthesis in Thiosulfativibrio zosterae

Class: Metabolic intermediate biosynthesis. Proteins placed by automatic annotation (unreviewed entries).

Sub-pathway: prephenate from chorismate
Step 1 of 1: chorismate mutase (EC 5.4.99.5); prephenate dehydratase (EC 4.2.1.51). Genes: pheA (THMIRHAT_13360, A0A6F8PNM4)
  chorismate = prephenate [RHEA:13897]
  prephenate + H(+) = 3-phenylpyruvate + CO2 + H2O [RHEA:21648]
